Cell wall organisation > cutin and suberin > cuticular lipid formation > very-long-chain fatty acyl omega-hydroxylase (CYP86B)
Chenopodium quinoa, MapMan bin assignment (PLAZA 5.0)

Identifier: 21.9.1.3
Parent bin: Cell wall organisation > cutin and suberin > cuticular lipid formation

Genes assigned to this bin (2):
- LOC110702083 (cytochrome P450 86B1-like)
- AUR62032987
